Pathway: Homologous recombination - Francisella salina
KEGG pathway frt03440
Organism: Francisella salina (Prokaryotes > Bacteria > other Gammaproteobacteria > Francisella)
Genes are placed on KEGG's reference pathway by orthology. The organism may not use every step.
Class: Genetic Information Processing > Replication and repair

Genes:
- F7308_1771: Single-stranded-DNA-specific exonuclease RecJ [K07462; EC 3.1.-.-]
- F7308_0114: Single-stranded DNA-binding protein [K03111]
- F7308_1506: DNA recombination and repair protein RecF [K03629]
- F7308_1079: DNA recombination and repair protein RecO [K03584]
- F7308_1129: Recombination protein RecR [K06187]
- F7308_0112: RecA protein [K03553]
- F7308_0616: DNA polymerase I [K02335; EC 2.7.7.7]
- F7308_1554: Holliday junction DNA helicase RuvA [K03550]
- F7308_1405: Holliday junction DNA helicase RuvB [K03551; EC 5.6.2.4]
- F7308_1558: Crossover junction endodeoxyribonuclease RuvC [K01159; EC 3.1.21.10]
- F7308_0359: ATP-dependent DNA helicase RecG [K03655; EC 5.6.2.4]
- F7308_0968: Exodeoxyribonuclease V beta chain RecB [K03582; EC 3.1.11.5]
- F7308_0960: Exodeoxyribonuclease V gamma chain RecC [K03583; EC 3.1.11.5]
- F7308_0969: Exodeoxyribonuclease V alpha chain RecD [K03581; EC 3.1.11.5]
- F7308_1845: DNA polymerase III alpha subunit [K02337; EC 2.7.7.7]
- F7308_0002: DNA polymerase III beta subunit [K02338; EC 2.7.7.7]
- F7308_0160: DNA polymerase III subunits gamma and tau [K02343; EC 2.7.7.7]
- F7308_0167: DNA polymerase III delta subunit [K02340; EC 2.7.7.7]
- F7308_1788: DNA polymerase III delta prime subunit [K02341; EC 2.7.7.7]
- F7308_1277: DNA polymerase III epsilon subunit [K02342; EC 2.7.7.7]
- F7308_0201: DNA polymerase III (CHI subunit) protein [K02339; EC 2.7.7.7]
- F7308_0182: Helicase PriA essential for oriC/DnaA-independent DNA replication [K04066; EC 5.6.2.4]
